One subsystem of EMBL GEMs Actibacterium atlanticum 22II S11 z10, a genome-scale metabolic model of Actibacterium atlanticum 22II S11 z10: 8 reactions and 7 genes.
The model file names no subsystems; reactions are grouped by the subsystem or pathway that their identifiers have in BiGG, VMH, KEGG or MetaCyc, so a group may be only a fragment of its pathway.

1. Allantoinase, EC 3.5.2.5
   Allantoin + H2O → Allantoate + H+  (cytosol)
   Genes: WP_035250826.1

2. Cyanate aminohydrolase, EC 4.2.1.104
   Cyanate + 3 H+ + Bicarbonate → 2 CO2 + Ammonium  (cytosol)
   Genes: WP_035250956.1

3. GLYCL 2, EC 2.1.2.10
   CO2 + 5,10-Methylenetetrahydrofolate + Nicotinamide adenine dinucleotide - reduced + Ammonium → Glycine + Nicotinamide adenine dinucleotide + 5,6,7,8-Tetrahydrofolate  (cytosol)
   Genes: WP_035250572.1

4. Nitric oxide dioxygenase, EC 1.14.12.17
   Nicotinamide adenine dinucleotide - reduced + 2 Nitric oxide + 2 O2 → H+ + Nicotinamide adenine dinucleotide + 2 Nitrate  (cytosol)
   Genes: WP_051597951.1

5. Ferredoxin-nitrate reductase, EC 1.7.7.2
   2 H+ + Nitrate + 2 Reduced ferredoxin → H2O + Nitrite + 2 Oxidized ferredoxin  (cytosol)
   Genes: WP_081806429.1

6. Ferredoxin-Nitrite Reductase, EC 1.7.7.1
   8 H+ + Nitrite + 6 Reduced ferredoxin → 2 H2O + Ammonium + 6 Oxidized ferredoxin  (cytosol)
   Genes: WP_035252167.1

7. Nitric oxide dioxygenase, EC 1.14.12.17
   Nicotinamide adenine dinucleotide phosphate - reduced + 2 Nitric oxide + 2 O2 → H+ + Nicotinamide adenine dinucleotide phosphate + 2 Nitrate  (cytosol)
   Genes: WP_051597951.1

8. Ureidoglycolate hydrolase, EC 3.5.3.19
   2 H+ + H2O + (-)-Ureidoglycolate → CO2 + Glyoxylate + 2 Ammonium  (cytosol)
   Genes: WP_035250824.1

Subsystem: Nitrogen metabolism